L-lysine biosynthesis via DAP pathway in Streptomyces melanosporofaciens

Class: Amino-acid biosynthesis. Proteins placed by automatic annotation (unreviewed entries).

Sub-pathway: (S)-tetrahydrodipicolinate from L-aspartate
Step 1 of 4: aspartate kinase (EC 2.7.2.4). Genes: SAMN04490356_3209 (A0A1H4QFE3)
  L-aspartate + ATP = 4-phospho-L-aspartate + ADP [RHEA:23776]
Step 2 of 4: aspartate-semialdehyde dehydrogenase (EC 1.2.1.11). Genes: asd (SAMN04490356_2149, A0A1H4N7X9), asd (SAMN04490356_3208, A0A1H4QF99)
  L-aspartate 4-semialdehyde + phosphate + NADP(+) = 4-phospho-L-aspartate + NADPH + H(+) [RHEA:24284]
Step 3 of 4: 4-hydroxy-tetrahydrodipicolinate synthase (EC 4.3.3.7). Genes: dapA (SAMN04490356_5177, A0A1H4UPC0)
  L-aspartate 4-semialdehyde + pyruvate = (2S,4S)-4-hydroxy-2,3,4,5-tetrahydrodipicolinate + H2O + H(+) [RHEA:34171]
Step 4 of 4: 4-hydroxy-tetrahydrodipicolinate reductase (EC 1.17.1.8). Genes: dapB (SAMN04490356_5172, A0A1H4UMX1)
  (S)-2,3,4,5-tetrahydrodipicolinate + NADP(+) + H2O = (2S,4S)-4-hydroxy-2,3,4,5-tetrahydrodipicolinate + NADPH + H(+) [RHEA:35331]
  (S)-2,3,4,5-tetrahydrodipicolinate + NAD(+) + H2O = (2S,4S)-4-hydroxy-2,3,4,5-tetrahydrodipicolinate + NADH + H(+) [RHEA:35323]

Sub-pathway: LL-2,6-diaminopimelate from (S)-tetrahydrodipicolinate (succinylase route)
Step 1 of 3: 2,3,4,5-tetrahydropyridine-2,6-dicarboxylate N-succinyltransferase (EC 2.3.1.117). Genes: dapD (SAMN04490356_1336, A0A1H4LHQ3)
  (S)-2,3,4,5-tetrahydrodipicolinate + succinyl-CoA + H2O = (S)-2-succinylamino-6-oxoheptanedioate + CoA [RHEA:17325]

Sub-pathway: DL-2,6-diaminopimelate from LL-2,6-diaminopimelate
Step 1 of 1: diaminopimelate epimerase (EC 5.1.1.7). Genes: dapF (SAMN04490356_5223, A0A1H4UR73)
  (2S,6S)-2,6-diaminopimelate = meso-2,6-diaminopimelate [RHEA:15393]

Sub-pathway: L-lysine from DL-2,6-diaminopimelate
Step 1 of 1: diaminopimelate decarboxylase (EC 4.1.1.20). Genes: lysA (SAMN04490356_4792, A0A1H4TVQ3), lysA (SAMN04490356_5808, A0A1H4VYU2)
  meso-2,6-diaminopimelate + H(+) = L-lysine + CO2 [RHEA:15101]
